MapMan bin: Cell cycle organisation > mitosis and meiosis > sister chromatid separation > cohesin dissociation > centromeric cohesion protection factor (SGO)
Species: Secale cereale
Database: MapMan bin assignment (PLAZA 5.0)
Identifier: 13.3.4.4.2
Parent bin: Cell cycle organisation > mitosis and meiosis > sister chromatid separation > cohesin dissociation

Genes assigned to this bin (2):
- GWHGASIY002027
- GWHGASIY002740
